EMBL GEMs Rhodococcus triatomae BKS 15 14: Glyoxylate and dicarboxylate metabolism
Organism: Rhodococcus triatomae BKS 15 14
3 reactions and 4 genes.
The model file names no subsystems; reactions are grouped by the subsystem or pathway that their identifiers have in BiGG, VMH, KEGG or MetaCyc, so a group may be only a fragment of its pathway.

1. Glycolate oxidase (GLYCTO1), EC 1.1.3.15
   Glycolate + O2 -> Glyoxylate + Hydrogen peroxide  (cytosol)
   Genes: WP_007530317.1 or WP_007538467.1

2. Glyoxylate oxidase (GLXO1)
   Glyoxylate + H2O + Nicotinamide adenine dinucleotide -> 2 H+ + Nicotinamide adenine dinucleotide - reduced + Oxalate  (cytosol)
   Genes: WP_007531764.1 or WP_007531806.1

3. Serine-glyoxilate aminotransferase (SPT_syn), EC 2.6.1.45
   Glyoxylate + L-Serine <-> Glycine + Hydroxypyruvate  (cytosol)

Genes: WP_007531764.1, WP_007531806.1, WP_007530317.1, WP_007538467.1